Organism: Setaria viridis
Source: MapMan bin assignment (PLAZA 5.0)

Genes assigned to this bin (2):
- LOC117835574 (26S proteasome non-ATPase regulatory subunit 4 homolog)
- LOC117839385 (26S proteasome non-ATPase regulatory subunit 4 homolog)

MapMan bin: Protein homeostasis > ubiquitin-proteasome system > 26S proteasome > 19S regulatory particle > non-ATPase components > regulatory component RPN10
Identifier: 19.2.5.2.2.9
Parent bin: Protein homeostasis > ubiquitin-proteasome system > 26S proteasome > 19S regulatory particle > non-ATPase components
